TRNA-queuosine biosynthesis in Shimia litoralis

Class: tRNA modification. Proteins placed by automatic annotation (unreviewed entries).

Member: tRNA-guanosine(34) preQ1 transglycosylase (EC 2.4.2.29). Genes: tgt (FAP39_13470, A0A4U7MY18)
  7-aminomethyl-7-carbaguanine + guanosine(34) in tRNA = 7-aminomethyl-7-carbaguanosine(34) in tRNA + guanine [RHEA:24104]
Member: S-adenosylmethionine:tRNA ribosyltransferase-isomerase (EC 2.4.99.17). Genes: queA (FAP39_08825, A0A4U7N6G4)
  7-aminomethyl-7-carbaguanosine(34) in tRNA + S-adenosyl-L-methionine = epoxyqueuosine(34) in tRNA + adenine + L-methionine + 2 H(+) [RHEA:32155]
Member: epoxyqueuosine reductase (EC 1.17.99.6). Genes: queG (FAP39_11505, A0A4U7N1W1)
  epoxyqueuosine(34) in tRNA + AH2 = queuosine(34) in tRNA + A + H2O [RHEA:32159]
